Reactions with no subsystem in Capnocytophaga ochracea str Holt 25
Subsystem of AGORA2 Capnocytophaga ochracea str Holt 25, a genome-scale metabolic model of Capnocytophaga ochracea str Holt 25, version 2.01. It holds 15 reactions and 6 genes.

- ADP [cytosol] + 4 proton [periplasm] + hydrogenphosphate [cytosol] => ATP [cytosol] + Water [cytosol] + 3 proton [cytosol]. ATP synthase (four protons for one ATP), periplasmatic, no gene assigned.
- 2 proton [cytosol] + 0.5 O2 [cytosol] + Ubiquinol-8 [cytosol] => Water [cytosol] + 2 proton [periplasm] + Ubiquinone-8 [cytosol]. cytochrome oxidase bd (ubiquinol-8: 2 protons), periplasmatic, no gene assigned.
- 2 Fe2+ + proton + Nicotinamide adenine dinucleotide <=> 2 Fe3+ + Nicotinamide adenine dinucleotide - reduced in the cytosol. Fe2 NAD oxidoreductase, encoded by HMPREF1319_RS07930. MetaNetX MNXR7459.
- 0.0030965 10-Formyltetrahydrofolate + 0.0030965 2-Demethylmenaquinone 8 + 0.0030965 5-Methyltetrahydrofolate + 0.0030965 acyl carrier protein + 0.025011 Peptidoglycan polymer (n subunits) + 0.0030965 Adenosylcobalamin + 0.42793 L-alanine + 0.0030965 S-Adenosyl-L-methionine + 0.2467 L-arginine + 0.20083 L-asparagine + 0.20083 L-aspartate + 40.1102 ATP + 0.0030965 calcium(2+) + 0.0030965 Chloride + 0.010648 cardiolipin (tetraoctadecanoyl, n-C18:0) + 0.010648 cardiolipin (14-methyl-hexadecanoyl, anteiso-C17) + 0.010648 cardiolipin (15-methyl-hexadecanoyl, iso-C17) + 0.0030965 Coenzyme A + 0.0030965 Co2+ + 0.025011 core oligosaccharide lipid A + 0.084104 CTP + 0.0030965 Cu2+ + 0.076147 L-cysteine + 0.019387 dATP + 0.012658 dCTP + 0.012658 dGTP + DNA replication + 0.02504 dTDP-L-rhamnose + 0.019387 dTTP + 0.0030965 Flavin adenine dinucleotide oxidized + 0.0030965 Fe2+ + 0.0030965 Fe3+ + 0.21909 L-glutamine + 0.21909 L-glutamate + 0.50987 Glycine + 0.0030965 Reduced glutathione + 0.13541 GTP + 35.5403 Water + 0.079264 L-histidine + 0.2418 L-isoleucine + 0.0030965 potassium + 0.02504 KDO(2)-lipid IV(A) with laurate + 0.37539 L-leucine + 0.28544 L-lysine + 0.1278 L-methionine + 0.0030965 magnesium + 0.0030965 Mn2+ + 0.0030965 Menaquinone 8 + 0.0030965 Nicotinamide adenine dinucleotide + 0.0030965 Nicotinamide adenine dinucleotide phosphate + 0.010648 phosphatidylethanolamine (dioctadecanoyl, n-C18:0) + 0.010648 Phosphatidylethanolamine (14-methyl-hexadecanoyl, anteiso-C17) + 0.010648 Phosphatidylethanolamine (15-methyl-hexadecanoyl, iso-C17) + 0.010648 Phosphatidylglycerol (dioctadecanoyl, n-C18:0) + 0.010648 Phosphatidylglycerol (14-methyl-hexadecanoyl, anteiso-C17) + 0.010648 Phosphatidylglycerol (15-methyl-hexadecanoyl, iso-C17) + 0.15452 L-phenylalanine + 0.0030965 Protoheme + 0.18435 L-proline + Protein biosynthesis + 0.0030965 Putrescine + 0.0030965 Pyridoxal 5-phosphate + 0.0030965 Ubiquinone-8 + 0.0030965 Riboflavin + RNA transcription + 0.17946 L-serine + 0.0030965 Siroheme + 0.0030965 sulfate + 0.0030965 Spermidine + 0.0030965 5,6,7,8-Tetrahydrofolate + 0.0030965 Thiamine diphosphate + 0.21107 L-threonine + 0.047202 L-tryptophan + 0.12068 L-tyrosine + 0.025011 Undecaprenyl diphosphate + 0.090832 UTP + 0.35223 L-valine + 0.0030965 Zinc => 0.025011 Peptidoglycan polymer (n-1 subunits) + 40 ADP + 0.0030965 apoprotein + Produced biomass + 0.0030965 Cobinamide + 0.0030965 5,6-Dimethylbenzimidazole + 40 proton + 39.9969 hydrogenphosphate + 0.48461 Diphosphate in the cytosol. bio1, no gene assigned.
- proton + Nicotinamide adenine dinucleotide - reduced + Riboflavin => Nicotinamide adenine dinucleotide + Reduced riboflavin in the cytosol. flavin reductase (NAD) (EC 1.5.1.36, 1.5.1.41), encoded by HMPREF1319_RS00775. MetaNetX MNXR82867.
- Reduced ferredoxin + Nicotinamide adenine dinucleotide phosphate <=> Oxidized ferredoxin + proton + Nicotinamide adenine dinucleotide phosphate - reduced in the cytosol. ferredoxin oxidoreductase (EC 1.18.1.2), encoded by WP_002672965.1. MetaNetX MNXR2293.
- Hydrogen [cytosol] + 2 proton [cytosol] + Ubiquinone-8 [cytosol] => 2 proton [periplasm] + Ubiquinol-8 [cytosol]. hydrogenase (ubiquinone-8: 2 protons), periplasmatic, no gene assigned.
- proton + Nicotinamide adenine dinucleotide - reduced + Ubiquinone-8 => Nicotinamide adenine dinucleotide + Ubiquinol-8 in the cytosol. NADH dehydrogenase (ubiquinone-8 ) (EC 1.6.5.3), encoded by HMPREF1319_RS00870. MetaNetX MNXR83430.
- 2-Demethylmenaquinone 8 + proton + Nicotinamide adenine dinucleotide - reduced => 2-Demethylmenaquinol 8 + Nicotinamide adenine dinucleotide in the cytosol. NADH dehydrogenase (demethylmenaquinone-8 & 0 protons) (EC 1.6.5.3), encoded by HMPREF1319_RS00870. MetaNetX MNXR26765.
- 2 proton [periplasm] + Nitrite [periplasm] + 3 Ubiquinol-8 [cytosol] => 2 Water [periplasm] + Ammonium [periplasm] + 3 Ubiquinone-8 [cytosol]. Ammonia-forming cytochrome c nitrite reductase, periplasmic (Ubiquinol), periplasmatic, no gene assigned.
- 6 Ferricytochrome c + 2 Water + Ammonium <=> 6 Ferrocytochrome C + 8 proton + Nitrite in the cytosol. Cytochrome c nitrite reductase (EC 1.7.2.2), encoded by HMPREF1319_RS07650. MetaNetX MNXR93873.
- Glycerol 3-phosphate + Chinone <=> Dihydroxyacetone phosphate + Hydroquinone in the cytosol. sn-glycerol 3-phosphate:quinone oxidoreductase, encoded by WP_002673612.1.
- 2 proton [cytosol] + Menaquinol 8 [cytosol] + 0.5 O2 [cytosol] => Water [cytosol] + 2 proton [periplasm] + Menaquinone 8 [cytosol]. cytochrome oxidase bd (menaquinol-8: 2 protons), periplasmatic, no gene assigned.
- proton + Menaquinone 8 + Nicotinamide adenine dinucleotide - reduced => Menaquinol 8 + Nicotinamide adenine dinucleotide in the cytosol. NADH dehydrogenase (menaquinone-8 & 0 protons) (EC 1.6.5.3), encoded by HMPREF1319_RS00870. MetaNetX MNXR83428.
- 2 proton [periplasm] + 3 Menaquinol 8 [cytosol] + Nitrite [periplasm] => 2 Water [periplasm] + 3 Menaquinone 8 [cytosol] + Ammonium [periplasm]. Ammonia-forming cytochrome c nitrite reductase, periplasmic (Menaquinol), periplasmatic, no gene assigned.